Organism: Oryza sativa Kitaake
Source: MapMan bin assignment (PLAZA 5.0)

Subgroup 1 (2):
OsKitaake02g063200, OsKitaake02g388100

Subgroup 2 (3):
OsKitaake04g214500 OsKitaake02g271000 OsKitaake04g301000

MapMan bin: Protein homeostasis > ubiquitin-proteasome system > ubiquitin-fold protein deconjugation > ubiquitin deconjugation > UCH deubiquitinase activities
Identifier: 19.2.3.1.3
Parent bin: Protein homeostasis > ubiquitin-proteasome system > ubiquitin-fold protein deconjugation > ubiquitin deconjugation
Child terms with annotated genes: Protein homeostasis > ubiquitin-proteasome system > ubiquitin-fold protein deconjugation > ubiquitin deconjugation > UCH deubiquitinase activities > deubiquitinase (UCH1/2) (2); Protein homeostasis > ubiquitin-proteasome system > ubiquitin-fold protein deconjugation > ubiquitin deconjugation > UCH deubiquitinase activities > deubiquitinase (UCH3) (3)
